A KEGG organism pathway
Organism: Halanaerobium praevalens (Prokaryotes > Bacteria > Clostridia > Halanaerobium)
Derived from the reference map by orthology, which does not show that the pathway is active here.

Reaction sequence 1
(1) Acetyl-[acyl-carrier protein] + Malonyl-[acyl-carrier protein] => Acetoacetyl-[acp]. Acetyl-[acyl-carrier protein] + Malonyl-[acyl-carrier protein] <=> Acetoacetyl-[acp] + CO2 + Acyl-carrier protein (R04355, EC 2.3.1.179). Catalysed by 3-oxoacyl-[acyl-carrier-protein] synthase II: Hprae_1253.
(2) Acetoacetyl-[acp] <=> (3R)-3-Hydroxybutanoyl-[acyl-carrier protein]. (3R)-3-Hydroxybutanoyl-[acyl-carrier protein] + NADP+ <=> Acetoacetyl-[acp] + NADPH + H+ (R04533, EC 1.1.1.100). Catalysed by 3-oxoacyl-[acyl-carrier protein] reductase: Hprae_0778.
(3) (3R)-3-Hydroxybutanoyl-[acyl-carrier protein] <=> But-2-enoyl-[acyl-carrier protein]. (3R)-3-Hydroxybutanoyl-[acyl-carrier protein] <=> But-2-enoyl-[acyl-carrier protein] + H2O (R04428, EC 4.2.1.59). Catalysed by 3-hydroxyacyl-[acyl-carrier-protein] dehydratase: Hprae_1944.
(4) But-2-enoyl-[acyl-carrier protein] <=> Butyryl-[acp]. Butyryl-[acp] + NAD+ <=> But-2-enoyl-[acyl-carrier protein] + NADH + H+ (R04429, EC 1.3.1.9). Catalysed by enoyl-[acyl-carrier protein] reductase II: Hprae_0777.
(5) Butyryl-[acp] + Malonyl-[acyl-carrier protein] => 3-Oxohexanoyl-[acp]. Butyryl-[acp] + Malonyl-[acyl-carrier protein] <=> 3-Oxohexanoyl-[acp] + CO2 + Acyl-carrier protein (R04952, EC 2.3.1.179). Catalysed by 3-oxoacyl-[acyl-carrier-protein] synthase II: Hprae_1253.
(6) 3-Oxohexanoyl-[acp] <=> (3R)-3-Hydroxyhexanoyl-[acyl-carrier protein]. (3R)-3-Hydroxyhexanoyl-[acyl-carrier protein] + NADP+ <=> 3-Oxohexanoyl-[acp] + NADPH + H+ (R04953, EC 1.1.1.100). Catalysed by 3-oxoacyl-[acyl-carrier protein] reductase: Hprae_0778.
(7) (3R)-3-Hydroxyhexanoyl-[acyl-carrier protein] <=> trans-Hex-2-enoyl-[acp]. (3R)-3-Hydroxyhexanoyl-[acyl-carrier protein] <=> trans-Hex-2-enoyl-[acp] + H2O (R04954, EC 4.2.1.59). Catalysed by 3-hydroxyacyl-[acyl-carrier-protein] dehydratase: Hprae_1944.
(8) trans-Hex-2-enoyl-[acp] <=> Hexanoyl-[acp]. Hexanoyl-[acp] + NAD+ <=> trans-Hex-2-enoyl-[acp] + NADH + H+ (R04955, EC 1.3.1.9). Catalysed by enoyl-[acyl-carrier protein] reductase II: Hprae_0777.
(9) Hexanoyl-[acp] + Malonyl-[acyl-carrier protein] => 3-Oxooctanoyl-[acp]. Hexanoyl-[acp] + Malonyl-[acyl-carrier protein] <=> 3-Oxooctanoyl-[acp] + CO2 + Acyl-carrier protein (R04957, EC 2.3.1.179). Catalysed by 3-oxoacyl-[acyl-carrier-protein] synthase II: Hprae_1253.
(10) 3-Oxooctanoyl-[acp] <=> (3R)-3-Hydroxyoctanoyl-[acyl-carrier protein]. (3R)-3-Hydroxyoctanoyl-[acyl-carrier protein] + NADP+ <=> 3-Oxooctanoyl-[acp] + NADPH + H+ (R04536, EC 1.1.1.100). Catalysed by 3-oxoacyl-[acyl-carrier protein] reductase: Hprae_0778.
(11) (3R)-3-Hydroxyoctanoyl-[acyl-carrier protein] <=> trans-Oct-2-enoyl-[acp]. (3R)-3-Hydroxyoctanoyl-[acyl-carrier protein] <=> trans-Oct-2-enoyl-[acp] + H2O (R04537, EC 4.2.1.59). Catalysed by 3-hydroxyacyl-[acyl-carrier-protein] dehydratase: Hprae_1944.
(12) trans-Oct-2-enoyl-[acp] <=> Octanoyl-[acp]. Octanoyl-[acp] + NAD+ <=> trans-Oct-2-enoyl-[acp] + NADH + H+ (R04958, EC 1.3.1.9). Catalysed by enoyl-[acyl-carrier protein] reductase II: Hprae_0777.
(13) Octanoyl-[acp] + Malonyl-[acyl-carrier protein] => 3-Oxodecanoyl-[acp]. Octanoyl-[acp] + Malonyl-[acyl-carrier protein] <=> 3-Oxodecanoyl-[acp] + CO2 + Acyl-carrier protein (R04960, EC 2.3.1.179). Catalysed by 3-oxoacyl-[acyl-carrier-protein] synthase II: Hprae_1253.
(14) 3-Oxodecanoyl-[acp] <=> (3R)-3-Hydroxydecanoyl-[acyl-carrier protein]. (3R)-3-Hydroxydecanoyl-[acyl-carrier protein] + NADP+ <=> 3-Oxodecanoyl-[acp] + NADPH (R04534, EC 1.1.1.100). Catalysed by 3-oxoacyl-[acyl-carrier protein] reductase: Hprae_0778.
(15) (3R)-3-Hydroxydecanoyl-[acyl-carrier protein] <=> trans-Dec-2-enoyl-[acp]. (3R)-3-Hydroxydecanoyl-[acyl-carrier protein] <=> trans-Dec-2-enoyl-[acp] + H2O (R04535, EC 4.2.1.59). Catalysed by 3-hydroxyacyl-[acyl-carrier-protein] dehydratase: Hprae_1944.
(16) trans-Dec-2-enoyl-[acp] <=> Decanoyl-[acp]. Decanoyl-[acp] + NAD+ <=> trans-Dec-2-enoyl-[acp] + NADH + H+ (R04961, EC 1.3.1.9). Catalysed by enoyl-[acyl-carrier protein] reductase II: Hprae_0777.
(17) Decanoyl-[acp] + Malonyl-[acyl-carrier protein] => 3-Oxododecanoyl-[acp]. Decanoyl-[acp] + Malonyl-[acyl-carrier protein] <=> 3-Oxododecanoyl-[acp] + CO2 + Acyl-carrier protein (R04963, EC 2.3.1.179). Catalysed by 3-oxoacyl-[acyl-carrier-protein] synthase II: Hprae_1253.
(18) 3-Oxododecanoyl-[acp] <=> (3R)-3-Hydroxydodecanoyl-[acyl-carrier protein]. (3R)-3-Hydroxydodecanoyl-[acyl-carrier protein] + NADP+ <=> 3-Oxododecanoyl-[acp] + NADPH + H+ (R04964, EC 1.1.1.100). Catalysed by 3-oxoacyl-[acyl-carrier protein] reductase: Hprae_0778.
(19) (3R)-3-Hydroxydodecanoyl-[acyl-carrier protein] <=> trans-Dodec-2-enoyl-[acp]. (3R)-3-Hydroxydodecanoyl-[acyl-carrier protein] <=> trans-Dodec-2-enoyl-[acp] + H2O (R04965, EC 4.2.1.59). Catalysed by 3-hydroxyacyl-[acyl-carrier-protein] dehydratase: Hprae_1944.
(20) trans-Dodec-2-enoyl-[acp] <=> Dodecanoyl-[acyl-carrier protein]. Dodecanoyl-[acyl-carrier protein] + NAD+ <=> trans-Dodec-2-enoyl-[acp] + NADH + H+ (R04724, EC 1.3.1.9). Catalysed by enoyl-[acyl-carrier protein] reductase II: Hprae_0777.
(21) Dodecanoyl-[acyl-carrier protein] + Malonyl-[acyl-carrier protein] => 3-Oxotetradecanoyl-[acp]. Dodecanoyl-[acyl-carrier protein] + Malonyl-[acyl-carrier protein] <=> 3-Oxotetradecanoyl-[acp] + CO2 + Acyl-carrier protein (R04726, EC 2.3.1.179). Catalysed by 3-oxoacyl-[acyl-carrier-protein] synthase II: Hprae_1253.
(22) 3-Oxotetradecanoyl-[acp] <=> (3R)-3-Hydroxytetradecanoyl-[acyl-carrier protein]. (3R)-3-Hydroxytetradecanoyl-[acyl-carrier protein] + NADP+ <=> 3-Oxotetradecanoyl-[acp] + NADPH + H+ (R04566, EC 1.1.1.100). Catalysed by 3-oxoacyl-[acyl-carrier protein] reductase: Hprae_0778.
(23) (3R)-3-Hydroxytetradecanoyl-[acyl-carrier protein] <=> trans-Tetradec-2-enoyl-[acp]. (3R)-3-Hydroxytetradecanoyl-[acyl-carrier protein] <=> trans-Tetradec-2-enoyl-[acp] + H2O (R04568, EC 4.2.1.59). Catalysed by 3-hydroxyacyl-[acyl-carrier-protein] dehydratase: Hprae_1944.
(24) trans-Tetradec-2-enoyl-[acp] <=> Tetradecanoyl-[acp]. Tetradecanoyl-[acp] + NAD+ <=> trans-Tetradec-2-enoyl-[acp] + NADH + H+ (R04966, EC 1.3.1.9). Catalysed by enoyl-[acyl-carrier protein] reductase II: Hprae_0777.
(25) Tetradecanoyl-[acp] + Malonyl-[acyl-carrier protein] => 3-Oxohexadecanoyl-[acp]. Tetradecanoyl-[acp] + Malonyl-[acyl-carrier protein] <=> 3-Oxohexadecanoyl-[acp] + CO2 + Acyl-carrier protein (R04968, EC 2.3.1.179). Catalysed by 3-oxoacyl-[acyl-carrier-protein] synthase II: Hprae_1253.
(26) 3-Oxohexadecanoyl-[acp] <=> (3R)-3-Hydroxypalmitoyl-[acyl-carrier protein]. (3R)-3-Hydroxypalmitoyl-[acyl-carrier protein] + NADP+ <=> 3-Oxohexadecanoyl-[acp] + NADPH + H+ (R04543, EC 1.1.1.100). Catalysed by 3-oxoacyl-[acyl-carrier protein] reductase: Hprae_0778.
(27) (3R)-3-Hydroxypalmitoyl-[acyl-carrier protein] <=> trans-Hexadec-2-enoyl-[acp]. (3R)-3-Hydroxypalmitoyl-[acyl-carrier protein] <=> trans-Hexadec-2-enoyl-[acp] + H2O (R04544, EC 4.2.1.59). Catalysed by 3-hydroxyacyl-[acyl-carrier-protein] dehydratase: Hprae_1944.
(28) trans-Hexadec-2-enoyl-[acp] <=> Hexadecanoyl-[acp]. Hexadecanoyl-[acp] + NAD+ <=> trans-Hexadec-2-enoyl-[acp] + NADH + H+ (R04969, EC 1.3.1.9). Catalysed by enoyl-[acyl-carrier protein] reductase II: Hprae_0777.

Reaction sequence 2 (genes listed for only part of it)
(1) Acetyl-CoA <=> Malonyl-CoA. Reaction R00742. No gene is listed for this step.
(2) Malonyl-CoA => Malonyl-[acyl-carrier protein]. Malonyl-CoA + Acyl-carrier protein <=> CoA + Malonyl-[acyl-carrier protein] (R01626, EC 2.3.1.39). Catalysed by [acyl-carrier-protein] S-malonyltransferase: Hprae_1254.
(3) From the substrate of step 1: Acetyl-CoA => Acetyl-[acyl-carrier protein]. Reaction R01624. No gene is listed for this step.
(4) Acetyl-[acyl-carrier protein] + Malonyl-[acyl-carrier protein] => Acetoacetyl-[acp]. Reaction R04355 (Hprae_1253), as in step 1 of reaction sequence 1.
Alternative to steps 3-4: Acetyl-CoA + Malonyl-[acyl-carrier protein] => Acetoacetyl-[acp]. Acetyl-CoA + Malonyl-[acyl-carrier protein] <=> Acetoacetyl-[acp] + CoA + CO2 (R10707, EC 2.3.1.180). Catalysed by 3-oxoacyl-[acyl-carrier-protein] synthase III: Hprae_1255.

Further reactions
Hexadecanoic acid => Palmitoyl-CoA. ATP + Hexadecanoic acid + CoA <=> AMP + Palmitoyl-CoA + Diphosphate (R01280, EC 6.2.1.3). Catalysed by long-chain-fatty-acid---CoA ligase: Hprae_1440.
Acyl-[acyl-carrier protein] + Malonyl-[acyl-carrier protein] => 3-Oxoacyl-[acyl-carrier protein]. Acyl-[acyl-carrier protein] + Malonyl-[acyl-carrier protein] <=> 3-Oxoacyl-[acyl-carrier protein] + CO2 + Acyl-carrier protein (R02768, EC 2.3.1.179). Catalysed by 3-oxoacyl-[acyl-carrier-protein] synthase II: Hprae_1253.
3-Oxoacyl-[acyl-carrier protein] <=> (3R)-3-Hydroxyacyl-[acyl-carrier protein]. (3R)-3-Hydroxyacyl-[acyl-carrier protein] + NADP+ <=> 3-Oxoacyl-[acyl-carrier protein] + NADPH + H+ (R02767, EC 1.1.1.100). Catalysed by 3-oxoacyl-[acyl-carrier protein] reductase: Hprae_0778.
(3R)-3-Hydroxyacyl-[acyl-carrier protein] <=> trans-2,3-Dehydroacyl-[acyl-carrier protein]. (3R)-3-Hydroxyacyl-[acyl-carrier protein] <=> trans-2,3-Dehydroacyl-[acyl-carrier protein] + H2O (R10208, EC 4.2.1.59). Catalysed by 3-hydroxyacyl-[acyl-carrier-protein] dehydratase: Hprae_1944.
trans-2,3-Dehydroacyl-[acyl-carrier protein] <=> Acyl-[acyl-carrier protein]. Acyl-[acyl-carrier protein] + NAD+ <=> trans-2,3-Dehydroacyl-[acyl-carrier protein] + NADH + H+ (R01403, EC 1.3.1.9). Catalysed by enoyl-[acyl-carrier protein] reductase II: Hprae_0777.
Hexadecanoyl-[acp] + Malonyl-[acyl-carrier protein] => 3-Oxostearoyl-[acp]. Hexadecanoyl-[acp] + Malonyl-[acyl-carrier protein] <=> 3-Oxostearoyl-[acp] + Acyl-carrier protein + CO2 (R07762, EC 2.3.1.179). Catalysed by 3-oxoacyl-[acyl-carrier-protein] synthase II: Hprae_1253.
3-Oxostearoyl-[acp] <=> (3R)-3-Hydroxyoctadecanoyl-[acyl-carrier protein]. 3-Oxostearoyl-[acp] + NADPH + H+ <=> (3R)-3-Hydroxyoctadecanoyl-[acyl-carrier protein] + NADP+ (R07763, EC 1.1.1.100). Catalysed by 3-oxoacyl-[acyl-carrier protein] reductase: Hprae_0778.
(3R)-3-Hydroxyoctadecanoyl-[acyl-carrier protein] <=> (2E)-Octadecenoyl-[acp]. (3R)-3-Hydroxyoctadecanoyl-[acyl-carrier protein] <=> (2E)-Octadecenoyl-[acp] + H2O (R07764, EC 2.3.1.-, 4.2.1.-). Catalysed by 3-hydroxyacyl-[acyl-carrier-protein] dehydratase: Hprae_1944.
(2E)-Octadecenoyl-[acp] <=> Octadecanoyl-[acyl-carrier protein]. (2E)-Octadecenoyl-[acp] + NADH + H+ <=> Octadecanoyl-[acyl-carrier protein] + NAD+ (R07765, EC 1.3.1.9). Catalysed by enoyl-[acyl-carrier protein] reductase II: Hprae_0777.
Long-chain fatty acid => Long-chain acyl-CoA. ATP + Long-chain fatty acid + CoA <=> AMP + Diphosphate + Long-chain acyl-CoA (R00390, EC 6.2.1.3). Catalysed by long-chain-fatty-acid---CoA ligase: Hprae_1440.

Other genes on the map
Hprae_0779: acyl carrier protein [K02078]

The pathway described above: Fatty acid biosynthesis - Halanaerobium praevalens
KEGG pathway hpk00061
Class: Metabolism > Lipid metabolism

Modules complete in this genome
beta-Oxidation, acyl-CoA synthesis (M00086)
Fatty acid biosynthesis, elongation (M00083)
